Oxidoreductases: acting on CH or CH2 groups (EC 1.17) in the metabolic network rhea_BURPS of Burkholderia pseudomallei (strain K96243)

- 4-hydroxy-tetrahydrodipicolinate reductase: (2S,4S)-4-hydroxy-2,3,4,5-tetrahydrodipicolinate + NADH + H(+) <=> NAD(+) + (S)-2,3,4,5-tetrahydrodipicolinate + H2O [generic compartment 1]. Genes: BPSL2941. EC 1.17.1.8
- 4-hydroxy-tetrahydrodipicolinate reductase: (2S,4S)-4-hydroxy-2,3,4,5-tetrahydrodipicolinate + NADPH + H(+) <=> NADP(+) + (S)-2,3,4,5-tetrahydrodipicolinate + H2O [generic compartment 1]. Genes: BPSL2941. EC 1.17.1.8
- 4-hydroxy-3-methylbut-2-enyl diphosphate reductase: 2 oxidized [2Fe-2S]-[ferredoxin] + isopentenyl diphosphate + H2O <=> 2 reduced [2Fe-2S]-[ferredoxin] + (2E)-4-hydroxy-3-methylbut-2-enyl diphosphate [generic compartment 1]. Genes: BPSL0919 or BPSS2168. EC 1.17.7.4
- 4-hydroxy-3-methylbut-2-enyl diphosphate reductase: 2 oxidized [2Fe-2S]-[ferredoxin] + dimethylallyl diphosphate + H2O <=> 2 reduced [2Fe-2S]-[ferredoxin] + (2E)-4-hydroxy-3-methylbut-2-enyl diphosphate [generic compartment 1]. Genes: BPSL0919 or BPSS2168. EC 1.17.7.4
- epoxyqueuosine reductase: AH2 + epoxyqueuosine(34) in tRNA <=> queuosine(34) in tRNA + A + H2O [generic compartment 1]. Genes: BPSL0861. EC 1.17.99.6
- (E)-4-hydroxy-3-methylbut-2-enyl-diphosphate synthase (flavodoxin): reduced [flavodoxin] + 2-C-methyl-D-erythritol 2,4-cyclic diphosphate <=> oxidized [flavodoxin] + (2E)-4-hydroxy-3-methylbut-2-enyl diphosphate + H2O [generic compartment 1]. Genes: BPSL1513. EC 1.17.7.3
